GAPFILLING (hanpo-GEM): Biotin metabolism
Organism: Ogataea polymorpha
3 reactions and 5 genes.

- acetyl-CoA + ATP + bicarbonate → ADP + H+ + malonyl-CoA + phosphate in the cytoplasm. acetyl-CoA carboxylase, reaction (EC 6.3.4.14), encoded by Hanpo2_15371 and Hanpo2_16497. Included by getModelFromHomology
- ATP + biotin + H+ → biotinyl-5'-AMP + diphosphate in the cytoplasm. biotin-[acetyl-CoA-carboxylase] ligase (EC 6.3.4.-, 6.3.4.10, 6.3.4.11, 6.3.4.15, 6.3.4.9), encoded by Hanpo2_15371. Included by getModelFromHomology
- S-adenosyl-L-methionine + 8-amino-7-oxononanoate ⇌ 7,8-diaminononanoate + S-adenosyl-4-methylthio-2-oxobutanoate in the cytoplasm. adenosylmethionine-8-amino-7-oxononanoate transaminase (EC 2.6.1.62), encoded by Hanpo2_100225 or Hanpo2_14125 or Hanpo2_17039. Included by getModelFromHomology

Genes: Hanpo2_15371, Hanpo2_16497, Hanpo2_100225, Hanpo2_14125, Hanpo2_17039